A KEGG organism pathway
Organism: Odobenus rosmarus divergens (Pacific walrus) (Eukaryotes > Animals > Mammals > Carnivora)
Genes are placed on KEGG's reference pathway by orthology. The organism may not use every step.

Interactions and regulation (reference wiring, genes placed by orthology)
* Key: -> activation, -| inhibition, => induced expression, =| repressed expression, --- binding, -+- dissociation, ..> indirect effect, -/- lost interaction, ... state change.
* Calcium cation -> TRPC1
* Serotonin -> HTR2C/HTR2B/HTR2A
* HTR2C/HTR2B/HTR2A -> GNAQ
* GNAQ -> PLCB3 group (PLCB3, PLCB2, PLCB4, PLCB1)
* PLCB3 group -> D-myo-Inositol 1,4,5-trisphosphate
* D-myo-Inositol 1,4,5-trisphosphate -> ITPR1/ITPR2/ITPR3
* Serotonin -> HTR3A group (HTR3A, HTR3B, 101364118 [HTR3], 101364414 [HTR3], 101364710 [HTR3], 101381387 [HTR3]); HTR4/HTR6/101384881 [HTR7]; HTR1A group (HTR1A, HTR1D, HTR1E, HTR1F, HTR1B); HTR5A/101377489 [HTR5]
* HTR2C/HTR2B/HTR2A -> CACNA1C group (CACNA1C, CACNA1D, CACNA1F, CACNA1S)
* GNAQ -> PLA2G4B group (PLA2G4B, PLA2G4A, PLA2G4F, PLA2G4D, PLA2G4E)
* HTR5A/101377489 [HTR5] -> GNAI3 group (GNAI3, GNAI2, GNAI1, GNAO1, GNB1, GNB2, GNB3, GNB4, GNB5, GNG2, GNG3, GNG4, GNG5, GNG7, GNG8, GNG10, GNG11, GNG12, GNG13, GNGT1, GNGT2, 101368814 [GNG12], 101379027 [GNG12])
* GNAI3 group -> PLCB3 group; KCNJ3 group (KCNJ3, KCNJ6, KCNJ9, KCNJ5)
* GNAI3 group -| CACNA1A/105758129 [CACNA1B]; ADCY5
* HTR1A group -> GNAI3 group
* HTR4/HTR6/101384881 [HTR7] -> GNAS/105757053 [GNAS]
* GNAS/105757053 [GNAS] -> ADCY5
* Diacylglycerol -> PRKCA/PRKCB/PRKCG
* Calcium cation -> PRKCA/PRKCB/PRKCG
* PTGS1/PTGS2 -| ADCY5 (indirect effect)
* PRKCA/PRKCB/PRKCG -| CASP3
* Calcium cation -> HRAS group (HRAS, KRAS, NRAS, 101367134 [HRAS]); DUSP1 (indirect effect)
* DUSP1 -| MAPK1/MAPK3 (dephosphorylation)
* MAPK1/MAPK3 -> PRKCA/PRKCB/PRKCG
* HRAS group -> ARAF/BRAF/RAF1
* ARAF/BRAF/RAF1 -> MAP2K1
* MAP2K1 -> MAPK1/MAPK3 (phosphorylation)
* RAPGEF3 -> 3',5'-Cyclic AMP
* 3',5'-Cyclic AMP -> PRKACB/PRKACA

Genes
* MAOB (101371621): amine oxidase [flavin-containing] B [K00274; EC 1.4.3.4]
* MAOA (101371926): amine oxidase [flavin-containing] A isoform X1 [K00274; EC 1.4.3.4]
* ALOX12 (101379600): arachidonate 12-lipoxygenase, 12S-type [K00458; EC 1.13.11.31]
* 101379891: LOW QUALITY PROTEIN: arachidonate 12-lipoxygenase, epidermal-type-like [K00458, K00460; EC 1.13.11.31, 1.13.11.33]
* ALOX15 (101380189): arachidonate 15-lipoxygenase [K00460; EC 1.13.11.33]
* ALOX5 (101381769): arachidonate 5-lipoxygenase isoform X1 [K00461; EC 1.13.11.34]
* TPH1 (101364741): tryptophan 5-hydroxylase 1 [K00502; EC 1.14.16.4]
* TPH2 (101369839): tryptophan 5-hydroxylase 2 isoform X1 [K00502; EC 1.14.16.4]
* PTGS1 (101370362): prostaglandin G/H synthase 1 isoform X1 [K00509; EC 1.14.99.1]
* DDC (101364177): aromatic-L-amino-acid decarboxylase [K01593; EC 4.1.1.28, 4.1.1.105]
* CASP3 (101371336): caspase-3 isoform X2 [K02187; EC 3.4.22.56]
* PRKCA (101386060): protein kinase C alpha type [K02677; EC 2.7.11.13]
* 101367134: GTPase HRas-like [K02833]
* HRAS (101372786): GTPase HRas isoform X1 [K02833]
* HTR1A (101368922): 5-hydroxytryptamine receptor 1A [K04153]
* HTR1D (101370471): 5-hydroxytryptamine receptor 1D [K04153]
* HTR1E (101375694): 5-hydroxytryptamine receptor 1E [K04153]
* HTR1F (101380353): 5-hydroxytryptamine receptor 1F [K04153]
* HTR1B (101383568): 5-hydroxytryptamine receptor 1B [K04153]
* HTR2C (101363070): 5-hydroxytryptamine receptor 2C [K04157]
* HTR2B (101370581): 5-hydroxytryptamine receptor 2B [K04157]
* HTR2A (101380929): 5-hydroxytryptamine receptor 2A [K04157]
* HTR4 (101368249): 5-hydroxytryptamine receptor 4 isoform X1 [K04160]
* HTR5A (101373554): 5-hydroxytryptamine receptor 5A [K04161]
* 101377489: 5-hydroxytryptamine receptor 5 [K04161]
* HTR6 (101372756): 5-hydroxytryptamine receptor 6 [K04162]
* 101384881: 5-hydroxytryptamine receptor 7 [K04163]
* CACNA1A (101378448): voltage-dependent P/Q-type calcium channel subunit alpha-1A isoform X1 [K04344]
* PRKACB (101367408): cAMP-dependent protein kinase catalytic subunit beta [K04345; EC 2.7.11.11]
* PRKACA (101383001): cAMP-dependent protein kinase catalytic subunit alpha isoform X1 [K04345; EC 2.7.11.11]
* 101368814: guanine nucleotide-binding protein G(I)\/G(S)\/G(O) subunit gamma-7-like [K04347]
* GNG12 (101374080): guanine nucleotide-binding protein G(I)/G(S)/G(O) subunit gamma-12 [K04347]
* 101379027: guanine nucleotide-binding protein G(I)\/G(S)\/G(O) subunit gamma-12 [K04347]
* BRAF (101377465): serine/threonine-protein kinase B-raf [K04365; EC 2.7.11.1]
* RAF1 (101372149): RAF proto-oncogene serine/threonine-protein kinase isoform X2 [K04366; EC 2.7.11.1]
* MAP2K1 (101365373): dual specificity mitogen-activated protein kinase kinase 1 isoform X1 [K04368; EC 2.7.12.2]
* MAPK1 (101372573): mitogen-activated protein kinase 1 isoform X1 [K04371; EC 2.7.11.24]
* MAPK3 (101382213): mitogen-activated protein kinase 3 isoform X1 [K04371; EC 2.7.11.24]
* APP (101376189): amyloid beta A4 protein isoform X1 [K04520]
* GNAO1 (101376297): guanine nucleotide-binding protein G(o) subunit alpha isoform X1 [K04534]
* GNB1 (101381482): guanine nucleotide-binding protein G(I)/G(S)/G(T) subunit beta-1 isoform X1 [K04536]
* GNB2 (101378633): guanine nucleotide-binding protein G(I)/G(S)/G(T) subunit beta-2 isoform X1 [K04537]
* GNB4 (101369300): guanine nucleotide-binding protein subunit beta-4 [K04538]
* GNB5 (101362117): guanine nucleotide-binding protein subunit beta-5 isoform X1 [K04539]
* GNG3 (101376879): guanine nucleotide-binding protein G(I)/G(S)/G(O) subunit gamma-3 [K04540]
* GNG4 (101369684): guanine nucleotide-binding protein G(I)/G(S)/G(O) subunit gamma-4 [K04541]
* GNG5 (101365462): guanine nucleotide-binding protein G(I)/G(S)/G(O) subunit gamma-5 [K04542]
* GNG7 (101363588): guanine nucleotide-binding protein G(I)/G(S)/G(O) subunit gamma-7 [K04543]
* GNG8 (101371482): guanine nucleotide-binding protein G(I)/G(S)/G(O) subunit gamma-8 [K04544]
* GNG10 (101370001): guanine nucleotide-binding protein G(I)/G(S)/G(O) subunit gamma-10 [K04545]
* GNG11 (101375712): guanine nucleotide-binding protein G(I)/G(S)/G(O) subunit gamma-11 [K04546]
* GNG13 (101382152): guanine nucleotide-binding protein G(I)/G(S)/G(O) subunit gamma-13 [K04547]
* GNGT1 (101375999): guanine nucleotide-binding protein G(T) subunit gamma-T1 isoform X1 [K04548]
* GNGT2 (101386155): guanine nucleotide-binding protein G(I)/G(S)/G(O) subunit gamma-T2 [K04549]
* GNAI3 (101367568): guanine nucleotide-binding protein G(k) subunit alpha [K04630]
* GNAI2 (101367936): guanine nucleotide-binding protein G(i) subunit alpha-2 isoform X1 [K04630]
* GNAI1 (101376186): guanine nucleotide-binding protein G(i) subunit alpha-1 isoform X1 [K04630]
* GNAS (101364060): guanine nucleotide-binding protein G(s) subunit alpha isoforms XLas isoform X1 [K04632]
* 105757053: neuroendocrine secretory protein 55 [K04632]
* GNAQ (101384596): guanine nucleotide-binding protein G(q) subunit alpha [K04634]
* 101364118: LOW QUALITY PROTEIN: 5-hydroxytryptamine receptor 3C-like [K04819]
* 101364414: LOW QUALITY PROTEIN: 5-hydroxytryptamine receptor 3C-like [K04819]
* HTR3A (101364573): 5-hydroxytryptamine receptor 3A isoform X2 [K04819]
* 101364710: 5-hydroxytryptamine receptor 3C [K04819]
* HTR3B (101366755): 5-hydroxytryptamine receptor 3B [K04819]
* 101381387: LOW QUALITY PROTEIN: 5-hydroxytryptamine receptor 3E [K04819]
* 105758129: voltage-dependent N-type calcium channel subunit alpha-1B-like [K04849]
* CACNA1C (101365624): voltage-dependent L-type calcium channel subunit alpha-1C isoform X1 [K04850]
* CACNA1D (101383514): voltage-dependent L-type calcium channel subunit alpha-1D isoform X1 [K04851]
* CACNA1F (101364481): voltage-dependent L-type calcium channel subunit alpha-1F isoform X1 [K04853]
* CACNA1S (101385947): voltage-dependent L-type calcium channel subunit alpha-1S [K04857]
* KCND2 (101380507): potassium voltage-gated channel subfamily D member 2 [K04892]
* KCNN2 (101374769): small conductance calcium-activated potassium channel protein 2 isoform X1 [K04943]
* ITPR1 (101367743): inositol 1,4,5-trisphosphate receptor type 1 isoform X1 [K04958]
* ITPR2 (101377380): inositol 1,4,5-trisphosphate receptor type 2 [K04959]
* ITPR3 (101380808): inositol 1,4,5-trisphosphate receptor type 3 isoform X2 [K04960]
* TRPC1 (101371176): short transient receptor potential channel 1 isoform X1 [K04964]
* KCNJ3 (101383826): G protein-activated inward rectifier potassium channel 1 isoform X1 [K04997]
* KCNJ5 (101370849): G protein-activated inward rectifier potassium channel 4 [K04999]
* KCNJ6 (101366647): G protein-activated inward rectifier potassium channel 2 [K05000]
* KCNJ9 (101378770): G protein-activated inward rectifier potassium channel 3 [K05002]
* SLC6A4 (101375365): solute carrier family 6 (neurotransmitter transporter, serotonin) member 4 [K05037]
* GABRB2 (101367987): gamma-aminobutyric acid receptor subunit beta-2 isoform X1 [K05181]
* GABRB3 (101375620): gamma-aminobutyric acid receptor subunit beta-3 [K05181]
* GABRB1 (101382692): gamma-aminobutyric acid receptor subunit beta-1 isoform X2 [K05181]
* PLCB3 (101375710): 1-phosphatidylinositol 4,5-bisphosphate phosphodiesterase beta-3 isoform X1 [K05858; EC 3.1.4.11]
* PLCB2 (101379806): 1-phosphatidylinositol 4,5-bisphosphate phosphodiesterase beta-2 [K05858; EC 3.1.4.11]
* PLCB4 (101386162): 1-phosphatidylinositol 4,5-bisphosphate phosphodiesterase beta-4 isoform X2 [K05858; EC 3.1.4.11]
* PLCB1 (101386750): 1-phosphatidylinositol 4,5-bisphosphate phosphodiesterase beta-1 isoform X1 [K05858; EC 3.1.4.11]
* 101365057: cytochrome P450 2C23-like [K07413; EC 1.14.14.1]
* 101365655: cytochrome P450 2C41 isoform X1 [K07413; EC 1.14.14.1]
* 101383285: cytochrome P450 2C21 isoform X1 [K07413; EC 1.14.14.1]
* 101372264: LOW QUALITY PROTEIN: cytochrome P450 2D15 [K07414; EC 1.14.14.1]
* 101382939: cytochrome P450 2J2 [K07418; EC 1.14.14.1, 1.14.14.73, 1.14.14.74, 1.14.14.75]
* 101379970: cytochrome P450 4X1 [K07428; EC 1.14.14.1]
* GNB3 (101371845): guanine nucleotide-binding protein G(I)/G(S)/G(T) subunit beta-3 [K07825]
* GNG2 (101366315): guanine nucleotide-binding protein G(I)/G(S)/G(O) subunit gamma-2 [K07826]
* KRAS (101370458): GTPase KRas isoform X2 [K07827]
* NRAS (101363525): GTPase NRas [K07828]
* RAPGEF3 (101371953): rap guanine nucleotide exchange factor 3 isoform X1 [K08014]
* ALOX12B (101382607): arachidonate 12-lipoxygenase, 12R-type [K08021; EC 1.13.11.-]
* ALOX15B (101382890): arachidonate 15-lipoxygenase B isoform X1 [K08022; EC 1.13.11.33, 1.13.11.-]
* ADCY5 (101380824): adenylate cyclase type 5 [K08045; EC 4.6.1.1]
* SLC18A1 (101379977): chromaffin granule amine transporter isoform X1 [K08155]
* SLC18A2 (101381057): synaptic vesicular amine transporter [K08155]
* ARAF (101372839): serine/threonine-protein kinase A-Raf [K08845; EC 2.7.11.1]
* PTGS2 (101375484): prostaglandin G/H synthase 2 [K11987; EC 1.14.99.1]
* PLA2G4B (101362322): cytosolic phospholipase A2 beta [K16342; EC 3.1.1.4]
* PLA2G4A (101374803): cytosolic phospholipase A2 isoform X1 [K16342; EC 3.1.1.4]
* PLA2G4F (101377203): cytosolic phospholipase A2 zeta [K16342; EC 3.1.1.4]
* PLA2G4D (101377493): cytosolic phospholipase A2 delta [K16342; EC 3.1.1.4]
* PLA2G4E (101386671): cytosolic phospholipase A2 epsilon [K16342; EC 3.1.1.4]
* PRKCB (101380879): protein kinase C beta type isoform X1 [K19662; EC 2.7.11.13]
* PRKCG (101363254): protein kinase C gamma type isoform X1 [K19663; EC 2.7.11.13]
* DUSP1 (101376261): dual specificity protein phosphatase 1 [K21278; EC 3.1.3.16, 3.1.3.48]

Name of this pathway: Serotonergic synapse - Odobenus rosmarus divergens (Pacific walrus)
KEGG pathway oro04726
Class: Organismal Systems > Nervous system

Serotonin (5-Hydroxytryptamine, 5-HT) is a monoamine neurotransmitter that plays important roles in physiological functions such as learning and memory, emotion, sleep, pain, motor function and endocrine secretion, as well as in pathological states including abnormal mood and cognition. Once released from presynaptic axonal terminals, 5-HT binds to receptors, which have been divided into 7 subfamilies on the basis of conserved structures and signaling mechanisms. These families include the ionotropic 5-HT3 receptors and G-protein-coupled 5-HT receptors, the 5-HT1 (Gi /Go -coupled), 5-HT2(Gq-coupled), 5-HT4/6/7 (Gs-coupled) and 5-HT5 receptors. Presynaptically localized 5-HT1B receptors are thought to be the autoreceptors that suppress excess 5-HT release. 5-HT's actions are terminated by transporter- mediated reuptake into neurons, leading to catabolism by monoamine oxidase.
